Organism: Homo sapiens
Evidence: text mining, prediction, high-throughput screens or automatic expansion of pathway diagrams; not curated as such by hand

Text-mined or predicted regulation:
- Transcription factors without a cited paper, each regulates transcription of [this gene product]: CEBPA, FOS, HNF4A [PAZAR, DoRothEA confidence D]; NFYA, SETDB1, ZNF274 [ReMap, DoRothEA confidence D]

Intercellular roles and location: intracellular

Target: ZNF57
Identifier: Q68EA5
Protein name: Zinc finger protein 57